EMBL GEMs Salinispora tropica CNB 440: Murein Biosynthesis
Organism: Salinispora tropica CNB 440
10 reactions and 6 genes.
The model file names no subsystems; reactions are grouped by the subsystem or pathway that their identifiers have in BiGG, VMH, KEGG or MetaCyc, so a group may be only a fragment of its pathway.

- H2O + Two linked disacharide pentapeptide and tripeptide murein units (uncrosslinked, middle of chain) -> D-Alanine + Two linked disacharide tetrapeptide and tripeptide murein units (uncrosslinked, middle of chain) in the periplasm. Murein D,D-carboxypeptidase (murein5p3p) (periplasm) (EC 3.4.16.4), encoded by WP_012015504.1.
- 2 Undecaprenyl-diphospho-N-acetylmuramoyl-(N-acetylglucosamine)-L-ala-D-glu-meso-2,6-diaminopimeloyl-D-ala-D-ala [cytosol] -> 2 H+ [cytosol] + 2 Undecaprenyl diphosphate [cytosol] + Two linked disacharide pentapeptide murein units (uncrosslinked, middle of chain) [periplasm]. Murein polymerizing transglycosylase, encoded by WP_012014429.1 or WP_012015546.1 or WP_012015752.1 or (WP_012015546.1 and WP_028570106.1).
- Two linked disacharide pentapeptide murein units (uncrosslinked, middle of chain) -> D-Alanine + Two disacharide linked murein units, pentapeptide crosslinked tetrapeptide (A2pm->D-ala) (middle of chain) in the periplasm. Murein crosslinking transpeptidase 1A:(A2pm->D-ala) (periplasm), encoded by WP_011903968.1 or WP_012015546.1.
- H2O + Two disacharide linked murein units, pentapeptide crosslinked tetrapeptide (A2pm->D-ala) (middle of chain) -> D-Alanine + Two disacharide linked murein units, tetrapeptide corsslinked tetrapeptide (A2pm->D-ala) (middle of chain) in the periplasm. Murein D,D-carboxypeptidase (murein5px4p) (periplasm) (EC 3.4.16.4), encoded by WP_012015504.1.
- Two linked disacharide pentapeptide murein units (uncrosslinked, middle of chain) -> D-Alanyl-D-alanine + Two disacharide linked murein units, pentapeptide corsslinked tripeptide (A2pm->A2pm) (middle of chain) in the periplasm. Murein crosslinking transpeptidase 1B:(A2pm->A2pm) (periplasm), encoded by WP_011903968.1 or WP_012015546.1.
- H2O + Two linked disacharide pentapeptide murein units (uncrosslinked, middle of chain) -> D-Alanine + Two linked disacharide pentapeptide and tetrapeptide murein units (uncrosslinked, middle of chain) in the periplasm. Murein D,D-carboxypeptidase (murein5p5p) (periplasm) (EC 3.4.16.4), encoded by WP_012015504.1.
- H2O + Two linked disacharide pentapeptide and tetrapeptide murein units (uncrosslinked, middle of chain) -> D-Alanine + Two linked disacharide tetrapeptide murein units (uncrosslinked, middle of chain) in the periplasm. Murein D,D-carboxypeptidase (murein5p4p) (periplasm) (EC 3.4.16.4), encoded by WP_012015504.1.
- Undecaprenyl-diphospho-N-acetylmuramoyl-(N-acetylglucosamine)-L-ala-D-glu-meso-2,6-diaminopimeloyl-D-ala-D-ala [cytosol] + Two linked disacharide pentapeptide murein units (uncrosslinked, middle of chain) [periplasm] -> H+ [cytosol] + Undecaprenyl diphosphate [cytosol] + Three linked disacharide pentapeptide murein units (uncrosslinked, middle of chain) [periplasm]. Murein polymerizing transglycosylase 2 (three linked units), encoded by WP_012015546.1 or (WP_012015546.1 and WP_028570106.1).
- Three linked disacharide pentapeptide murein units (uncrosslinked, middle of chain) -> 2 D-Alanine + Three disacharide linked murein units (pentapeptide crosslinked tetrapeptide (A2pm->D-ala) tetrapeptide corsslinked tetrapeptide (A2pm->D-ala)) (middle of chain) in the periplasm. Murein crosslinking transpeptidase 1A:(A2pm->D-ala) (periplasm), encoded by WP_011903968.1 or WP_012015546.1.
- H2O + Three disacharide linked murein units (pentapeptide crosslinked tetrapeptide (A2pm->D-ala) tetrapeptide corsslinked tetrapeptide (A2pm->D-ala)) (middle of chain) -> D-Alanine + Three disacharide linked murein units (tetrapeptide crosslinked tetrapeptide (A2pm->D-ala) & tetrapeptide corsslinked tetrapeptide (A2pm->D-ala)) (middle of chain) in the periplasm. Murein D,D-carboxypeptidase (murein5px4px4p) (periplasm) (EC 3.4.16.4), encoded by WP_012015504.1.